MapMan bin: RNA processing > organelle machinery > pre-mRNA splicing > plastidial RNA splicing > group-II intron splicing > splicing factor (mTERF4)
Species: Setaria italica
Database: MapMan bin assignment (PLAZA 5.0)
Identifier: 16.11.4.1.1.6
Parent bin: RNA processing > organelle machinery > pre-mRNA splicing > plastidial RNA splicing > group-II intron splicing

Genes assigned to this bin (1):
- Seita.3G248600
